Atrazine degradation - Mycobacterium dioxanotrophicus
KEGG pathway mdx00791
Organism: Mycobacterium dioxanotrophicus (Prokaryotes > Bacteria > Actinomycetota > Mycobacterium)
Projected from a reference pathway through KEGG orthologs, so not all of it need apply to this organism.
Class: Metabolism > Xenobiotics biodegradation and metabolism

## Reactions
Urea => CO2. Urea + H2O <=> CO2 + 2 Ammonia (R00131, EC 3.5.1.5). Catalysed by urease subunit alpha: BTO20_15570, BTO20_16915; urease subunit beta: BTO20_15565; urease subunit gamma: BTO20_15560; urease subunit gamma/beta: BTO20_16920.
Urea => Urea-1-carboxylate. ATP + Urea + HCO3- <=> ADP + Orthophosphate + Urea-1-carboxylate (R00774, EC 6.3.4.6). Catalysed by urea/guanidine carboxylase: BTO20_24385.
Urea-1-carboxylate => CO2. Urea-1-carboxylate + H2O <=> 2 CO2 + 2 Ammonia (R00005, EC 3.5.1.54). Catalysed by allophanate hydrolase: BTO20_24380.
Urea => HCO3-. Urea + 2 H2O <=> HCO3- + 2 Ammonia (R13420, EC 3.5.1.5). Catalysed by urease subunit alpha: BTO20_15570, BTO20_16915; urease subunit beta: BTO20_15565; urease subunit gamma: BTO20_15560; urease subunit gamma/beta: BTO20_16920.
ATP + Guanidine + HCO3- <=> ADP + Orthophosphate + Carboxyguanidine (R13626, EC 6.3.4.26). Catalysed by urea/guanidine carboxylase: BTO20_24385.
